A KEGG organism pathway
Organism: Microbacterium binotii (Prokaryotes > Bacteria > Actinomycetota > Microbacterium)
Derived from the reference map by orthology, which does not show that the pathway is active here.
Only part of this genome's gene assignments is listed here.

Genes
* ligA (LXM64_07745): NAD-dependent DNA ligase LigA [K01972; EC 6.5.1.2]
* dnaB (LXM64_15825): replicative DNA helicase [K02314; EC 5.6.2.3]
* dnaG (LXM64_09340): DNA primase [K02316; EC 2.7.7.101]
* polA (LXM64_08470): DNA polymerase I [K02335; EC 2.7.7.7]
* dnaE (LXM64_09945): DNA polymerase III subunit alpha [K02337; EC 2.7.7.7]
* dnaN (LXM64_00010): DNA polymerase III subunit beta [K02338; EC 2.7.7.7]
* holA (LXM64_09460): DNA polymerase III subunit delta [K02340; EC 2.7.7.7]
* LXM64_04640: DNA polymerase III subunit delta' [K02341; EC 2.7.7.7]
* LXM64_06035: DNA polymerase III subunit epsilon [K02342; EC 2.7.7.7]
* LXM64_08295: 3'-5' exonuclease [K02342; EC 2.7.7.7]
* LXM64_04505: DNA polymerase III subunit gamma and tau [K02343; EC 2.7.7.7]
* LXM64_07935: ribonuclease HI [K03469; EC 3.1.26.4]
* LXM64_07620: ribonuclease HII [K03470; EC 3.1.26.4]

Name of this pathway: DNA replication - Microbacterium binotii
KEGG pathway mbin03030
Class: Genetic Information Processing > Replication and repair

A complex network of interacting proteins and enzymes is required for DNA replication. Generally, DNA replication follows a multistep enzymatic pathway. At the DNA replication fork, a DNA helicase (DnaB or MCM complex) precedes the DNA synthetic machinery and unwinds the duplex parental DNA in cooperation with the SSB or RPA. On the leading strand, replication occurs continuously in a 5 to 3 direction, whereas on the lagging strand, DNA replication occurs discontinuously by synthesis and joining of short Okazaki fragments. In prokaryotes, the leading strand replication apparatus consists of a DNA polymerase (pol III core), a sliding clamp (beta), and a clamp loader (gamma delta complex). The DNA primase (DnaG) is needed to form RNA primers. Normally, during replication of the lagging-strand DNA template, an RNA primer is removed either by an RNase H or by the 5 to 3 exonuclease activity of DNA pol I, and the DNA ligase joins the Okazaki fragments. In eukaryotes, three DNA polymerases (alpha, delta, and epsilon) have been identified. DNA primase forms a permanent complex with DNA polymerase alpha. PCNA and RFC function as a clamp and a clamp loader. FEN 1 and RNase H1 remove the RNA from the Okazaki fragments and DNA ligase I joins the DNA.
